Citrate cycle (TCA cycle) - Anaerococcus sp. AH8042_DFU013_CI05
KEGG pathway anz00020
Organism: Anaerococcus sp. AH8042_DFU013_CI05 (Prokaryotes > Bacteria > other Bacillota > Anaerococcus)
Derived from the reference map by orthology, which does not show that the pathway is active here.
Only part of this genome's gene assignments is listed here.
Class: Metabolism > Carbohydrate metabolism

[Reactions]
* Pyruvate <=> Acetyl-CoA. 2 Reduced ferredoxin + Acetyl-CoA + CO2 + 2 H+ <=> 2 Oxidized ferredoxin + Pyruvate + CoA (R01196, EC 1.2.7.1). Catalysed by pyruvate-ferredoxin/flavodoxin oxidoreductase: nifJ (ACKRLN_02415).

[Modules complete in this genome]
* Pyruvate oxidation, pyruvate => acetyl-CoA (M00307)
